AGORA2 Eggerthella lenta 22C: Pentose phosphate pathway
Organism: Eggerthella lenta 22C
12 reactions and 24 genes.

reaction | equation | compartment | EC | gene rule | PMID
Sedoheptulose 1,7-bisphosphate D-glyceraldehyde-3-phosphate-lyase | Sedoheptulose 1,7-bisphosphate <-> Dihydroxyacetone phosphate + D-Erythrose 4-phosphate | cytosol | 4.1.2.13 | Eggerthella_lenta_22C.CDS.888_CDS or Eggerthella_lenta_22C.CDS.888 | -
Transaldolase | Glyceraldehyde 3-phosphate + Sedoheptulose 7-phosphate <-> D-Erythrose 4-phosphate + D-Fructose 6-phosphate | cytosol | 2.2.1.2 | Eggerthella_lenta_22C.CDS.660_CDS or Eggerthella_lenta_22C.CDS.660 | -
Transketolase | D-Erythrose 4-phosphate + D-xylulose 5-phosphate(2-) <-> D-Fructose 6-phosphate + Glyceraldehyde 3-phosphate | cytosol | 2.2.1.1 | (Eggerthella_lenta_22C.CDS.1344 or Eggerthella_lenta_22C.CDS.1344_CDS) or (Eggerthella_lenta_22C.CDS.1345 or Eggerthella_lenta_22C.CDS.1345_CDS) | -
Transketolase | alpha-D-Ribose 5-phosphate + D-xylulose 5-phosphate(2-) <-> Glyceraldehyde 3-phosphate + Sedoheptulose 7-phosphate | cytosol | 2.2.1.1 | (Eggerthella_lenta_22C.CDS.1344_CDS or Eggerthella_lenta_22C.CDS.1344) or (Eggerthella_lenta_22C.CDS.1345 or Eggerthella_lenta_22C.CDS.1345_CDS) | -
beta-D-Glucose:NAD+ 1-oxoreductase | beta D-glucose + NAD+ <-> Gluconolactone + H+ + NADH | cytosol | 1.1.1.47 | (Eggerthella_lenta_22C.CDS.2279_CDS or Eggerthella_lenta_22C.CDS.2279) or (Eggerthella_lenta_22C.CDS.2279 or Eggerthella_lenta_22C.CDS.2279_CDS) | -
beta-D-Glucose:NADP+ 1-oxoreductase | beta D-glucose + NADP+ <-> Gluconolactone + H+ + NADPH | cytosol | 1.1.1.47 | (Eggerthella_lenta_22C.CDS.2279_CDS or Eggerthella_lenta_22C.CDS.2279) or (Eggerthella_lenta_22C.CDS.2279_CDS or Eggerthella_lenta_22C.CDS.2279) | -
6-Phosphogluconolactonase | 6-phospho-D-glucono-1,5-lactone + H2O -> 6-Phospho-D-gluconate + H+ | cytosol | 3.1.1.31 | Eggerthella_lenta_22C.CDS.1113_CDS or Eggerthella_lenta_22C.CDS.1113 | -
Phosphoribosylpyrophosphate Synthetase | ATP + alpha-D-Ribose 5-phosphate <-> AMP + H+ + 5-Phospho-alpha-D-ribose 1-diphosphate | cytosol | 2.7.6.1 | Eggerthella_lenta_22C.CDS.1794_CDS or Eggerthella_lenta_22C.CDS.1794 | -
D-Ribulokinase | ATP + D-ribulose -> ADP + H+ + D-ribulose 5-phosphate(2-) | cytosol | 2.7.1.47 | Eggerthella_lenta_22C.CDS.283_CDS or Eggerthella_lenta_22C.CDS.283 | -
Ribulose 5-Phosphate 3-Epimerase | D-ribulose 5-phosphate(2-) <-> D-xylulose 5-phosphate(2-) | cytosol | 5.1.3.1 | (Eggerthella_lenta_22C.CDS.1009 or Eggerthella_lenta_22C.CDS.1009_CDS) or (Eggerthella_lenta_22C.CDS.1403 or Eggerthella_lenta_22C.CDS.1403_CDS) | -
Ribose-5-Phosphate Isomerase | alpha-D-Ribose 5-phosphate <-> D-ribulose 5-phosphate(2-) | cytosol | 5.3.1.6 | Eggerthella_lenta_22C.CDS.717 or Eggerthella_lenta_22C.CDS.717_CDS | -
Xylitol Dehydrogenase (D-Xyulose-Forming) | NAD+ + xylitol <-> H+ + NADH + D-xylulose | cytosol | 1.1.1.9 | Eggerthella_lenta_22C.CDS.1390 or Eggerthella_lenta_22C.CDS.1390_CDS | -